One subsystem of AGORA2 Intestinimonas massiliensis DSM 100417, a genome-scale metabolic model of Intestinimonas massiliensis DSM 100417, version 2.01: 22 reactions and 12 genes.
Reactions are grouped by the subsystem they have in other AGORA2 strains.

- 2 ATP + L-glutamine + Water + Bicarbonate -> 2 ADP + Carbamoyl phosphate + L-glutamate + 2 proton + hydrogenphosphate in the cytoplasm. Carbamoyl-Phosphate Synthase (Glutamine-Hydrolysing) (EC 6.3.5.5), encoded by BN2154_RS09690 and BN2154_RS09695. Rhea 18636; KEGG R00575; MetaNetX MNXR96485.
- L-aspartate + Carbamoyl phosphate -> N-Carbamoyl-L-aspartate + proton + hydrogenphosphate in the cytoplasm. aspartate carbamoyltransferase (EC 2.1.3.2), encoded by BN2154_RS11005. Rhea 20016; KEGG R01397; MetaNetX MNXR96080.
- (S)-dihydroorotate + Water <-> N-Carbamoyl-L-aspartate + proton in the cytoplasm. Dihydroorotase (EC 3.5.2.3), encoded by BN2154_RS10120. Rhea 24299; KEGG R01993; MetaNetX MNXR97428.
- ATP + L-glutamine + Water + UTP -> ADP + CTP + L-glutamate + 2 proton + hydrogenphosphate in the cytoplasm. CTP Synthase (Glutamine) (EC 6.3.4.2), encoded by BN2154_RS01265. Rhea 26429; KEGG R00573; MetaNetX MNXR96945.
- (S)-dihydroorotate + Nicotinamide adenine dinucleotide <-> proton + Nicotinamide adenine dinucleotide - reduced + Orotate in the cytoplasm. dihydoorotic acid dehydrogenase NAD, encoded by BN2154_RS10110 or BN2154_RS10105.
- Orotate + 5-Phospho-alpha-D-ribose 1-diphosphate -> Orotidine 5-phosphate + Diphosphate in the cytoplasm. Orotidine-5-phosphate pyrophosphate phosphoribosyltransferase (EC 2.4.2.10), encoded by BN2154_RS13040. MetaNetX MNXR69599.
- proton + Orotidine 5-phosphate -> Carbon dioxide + UMP in the cytoplasm. Orotidine-5-Phosphate Decarboxylase (EC 4.1.1.23), encoded by BN2154_RS10115. Rhea 11599; KEGG R00965; MetaNetX MNXR102190.
- ATP + Uridine -> ADP + proton + UMP in the cytoplasm. Uridine Kinase (ATP:Uridine) (EC 2.7.1.213, 2.7.1.48), encoded by BN2154_RS13390. KEGG R00964; MetaNetX MNXR105162.
- Cytidine + dCTP -> CMP + dCDP + proton in the cytoplasm. cytidine kinase (dCTP:Cytidine) (EC 2.7.1.48), encoded by BN2154_RS13390 or BN2154_RS02770. MetaNetX MNXR73903.
- Cytidine + dUTP -> CMP + dUDP + proton in the cytoplasm. cytidine kinase (dUTP:Cytidine) (EC 2.7.1.48), encoded by BN2154_RS13390 or BN2154_RS02770. MetaNetX MNXR73904.
- Cytidine + dATP -> CMP + dADP + proton in the cytoplasm. cytidine kinase (dATP:Cytidine) (EC 2.7.1.48), encoded by BN2154_RS13390 or BN2154_RS02770. MetaNetX MNXR59265.
- Cytidine + dGTP -> CMP + dGDP + proton in the cytoplasm. cytidine kinase (dGTP:Cytidine) (EC 2.7.1.48), encoded by BN2154_RS13390 or BN2154_RS02770. MetaNetX MNXR73843.
- Cytidine + dTTP -> CMP + dTDP + proton in the cytoplasm. cytidine kinase (dTTP:Cytidine) (EC 2.7.1.48), encoded by BN2154_RS13390 or BN2154_RS02770. MetaNetX MNXR73844.
- GTP + Uridine -> GDP + proton + UMP in the cytoplasm. uridine kinase (GTP:Uridine) (EC 2.7.1.48), encoded by BN2154_RS13390. KEGG R00968; MetaNetX MNXR105163.
- ITP(3-) + Uridine -> proton + IDP(3-) + UMP in the cytoplasm. uridine kinase (ITP:Uridine) (EC 2.7.1.48), encoded by BN2154_RS13390. KEGG R00970; MetaNetX MNXR105164.
- Uridine + UTP -> proton + UDP + UMP in the cytoplasm. uridine kinase (UTP:Uridine) (EC 2.7.1.48), encoded by BN2154_RS13390 or BN2154_RS02770. MetaNetX MNXR73712.
- dCTP + Uridine -> dCDP + proton + UMP in the cytoplasm. uridine kinase (dCTP:Uridine) (EC 2.7.1.48), encoded by BN2154_RS13390 or BN2154_RS02770. MetaNetX MNXR73895.
- dUTP + Uridine -> dUDP + proton + UMP in the cytoplasm. uridine kinase (dUTP:Uridine) (EC 2.7.1.48), encoded by BN2154_RS13390 or BN2154_RS02770. MetaNetX MNXR73896.
- dATP + Uridine -> dADP + proton + UMP in the cytoplasm. uridine kinase (dATP:Uridine) (EC 2.7.1.48), encoded by BN2154_RS13390 or BN2154_RS02770. MetaNetX MNXR59266.
- dGTP + Uridine -> dGDP + proton + UMP in the cytoplasm. uridine kinase (dGTP:Uridine) (EC 2.7.1.48), encoded by BN2154_RS13390 or BN2154_RS02770. MetaNetX MNXR73814.
- dTTP + Uridine -> dTDP + proton + UMP in the cytoplasm. uridine kinase (dTTP:Uridine) (EC 2.7.1.48), encoded by BN2154_RS13390 or BN2154_RS02770. MetaNetX MNXR73845.
- alpha-D-Ribose 5-phosphate + uracil <-> Water + Pseudouridine 5-phosphate in the cytoplasm. yUMP synthetase (EC 4.2.1.70), encoded by BN2154_RS13350. MetaNetX MNXR70083.

Subsystem: Pyrimidine synthesis